Organism: Methylobacter tundripaludum SV96. Proteins placed by automatic annotation (unreviewed entries).

Member: glucose-1-phosphate adenylyltransferase (EC 2.7.7.27). Genes: glgC (Mettu_0415, G3IUW1), glgC (Mettu_2862, G3J1Z4)
  alpha-D-glucose 1-phosphate + ATP + H(+) = ADP-alpha-D-glucose + diphosphate [RHEA:12120]
Member: starch synthase (EC 2.4.1.21). Genes: glgA (Mettu_0413, G3IUV9)
  [(1->4)-alpha-D-glucosyl](n) + ADP-alpha-D-glucose = [(1->4)-alpha-D-glucosyl](n+1) + ADP + H(+) [RHEA:18189]
Other members. Genes: glgB (Mettu_0414, G3IUW0), glgB (Mettu_0571, G3IVQ1)

Pathway: glycogen biosynthesis (glycan biosynthesis) in Methylobacter tundripaludum SV96.
